IMP biosynthesis via de novo pathway in Methylobacterium mesophilicum SR1.6/6

Class: Purine metabolism. Proteins placed by automatic annotation (unreviewed entries).

Sub-pathway: IMP from 5-formamido-1-(5-phospho-D-ribosyl)imidazole-4-carboxamide
Step 1 of 1: IMP cyclohydrolase (EC 3.5.4.10); phosphoribosylaminoimidazolecarboxamide formyltransferase (EC 2.1.2.3). Genes: purH (MMSR116_02835, A0A6B9FF38)
  IMP + H2O = 5-formamido-1-(5-phospho-D-ribosyl)imidazole-4-carboxamide [RHEA:18445]
  (6R)-10-formyltetrahydrofolate + 5-amino-1-(5-phospho-beta-D-ribosyl)imidazole-4-carboxamide = 5-formamido-1-(5-phospho-D-ribosyl)imidazole-4-carboxamide + (6S)-5,6,7,8-tetrahydrofolate [RHEA:22192]

Sub-pathway: N(1)-(5-phospho-D-ribosyl)glycinamide from 5-phospho-alpha-D-ribose 1-diphosphate
Step 1 of 2: amidophosphoribosyltransferase (EC 2.4.2.14). Genes: purF (MMSR116_10235, A0A6B9FU26)
  5-phospho-beta-D-ribosylamine + L-glutamate + diphosphate = 5-phospho-alpha-D-ribose 1-diphosphate + L-glutamine + H2O [RHEA:14905]
Step 2 of 2: phosphoribosylamine--glycine ligase (EC 6.3.4.13). Genes: purD (MMSR116_01895, A0A6B9FEC4)
  5-phospho-beta-D-ribosylamine + glycine + ATP = N(1)-(5-phospho-beta-D-ribosyl)glycinamide + ADP + phosphate + H(+) [RHEA:17453]

Sub-pathway: N(2)-formyl-N(1)-(5-phospho-D-ribosyl)glycinamide from N(1)-(5-phospho-D-ribosyl)glycinamide (10-formyl THF route)
Step 1 of 1: phosphoribosylglycinamide formyltransferase 1 (EC 2.1.2.2). Genes: purN (MMSR116_16495, A0A6B9FLN1)
  N(1)-(5-phospho-beta-D-ribosyl)glycinamide + (6R)-10-formyltetrahydrofolate = N(2)-formyl-N(1)-(5-phospho-beta-D-ribosyl)glycinamide + (6S)-5,6,7,8-tetrahydrofolate + H(+) [RHEA:15053]

Sub-pathway: 5-amino-1-(5-phospho-D-ribosyl)imidazole from N(2)-formyl-N(1)-(5-phospho-D-ribosyl)glycinamide
Step 1 of 2: phosphoribosylformylglycinamidine synthase (EC 6.3.5.3). Genes: purS (MMSR116_04900, A0A6B9FGM5), purL (MMSR116_25260, A0A6B9FS24)
  N(2)-formyl-N(1)-(5-phospho-beta-D-ribosyl)glycinamide + L-glutamine + ATP + H2O = 2-formamido-N(1)-(5-O-phospho-beta-D-ribosyl)acetamidine + L-glutamate + ADP + phosphate + H(+) [RHEA:17129]
Step 1 of 2: phosphoribosylformylglycinamidine synthase (EC 6.3.5.3); glutaminase (EC 3.5.1.2). Genes: purQ (MMSR116_04905, A0A6B9FDJ7)
  N(2)-formyl-N(1)-(5-phospho-beta-D-ribosyl)glycinamide + L-glutamine + ATP + H2O = 2-formamido-N(1)-(5-O-phospho-beta-D-ribosyl)acetamidine + L-glutamate + ADP + phosphate + H(+) [RHEA:17129]
  L-glutamine + H2O = L-glutamate + NH4(+) [RHEA:15889]
Step 2 of 2: phosphoribosylformylglycinamidine cyclo-ligase (EC 6.3.3.1). Genes: purM (MMSR116_16500, A0A6B9FQJ7)
  2-formamido-N(1)-(5-O-phospho-beta-D-ribosyl)acetamidine + ATP = 5-amino-1-(5-phospho-beta-D-ribosyl)imidazole + ADP + phosphate + H(+) [RHEA:23032]

Sub-pathway: 5-amino-1-(5-phospho-D-ribosyl)imidazole-4-carboxylate from 5-amino-1-(5-phospho-D-ribosyl)imidazole (N5-CAIR route)
Step 1 of 2: 5-(carboxyamino)imidazole ribonucleotide synthase (EC 6.3.4.18). Genes: purK (MMSR116_22535, A0A6B9FTM3)
  5-amino-1-(5-phospho-beta-D-ribosyl)imidazole + hydrogencarbonate + ATP = 5-carboxyamino-1-(5-phospho-D-ribosyl)imidazole + ADP + phosphate + 2 H(+) [RHEA:19317]
Step 2 of 2: 5-(carboxyamino)imidazole ribonucleotide mutase (EC 5.4.99.18). Genes: purE (MMSR116_22540, A0A6B9FTW8)
  5-carboxyamino-1-(5-phospho-D-ribosyl)imidazole + H(+) = 5-amino-1-(5-phospho-D-ribosyl)imidazole-4-carboxylate [RHEA:13193]

Sub-pathway: 5-amino-1-(5-phospho-D-ribosyl)imidazole-4-carboxamide from 5-amino-1-(5-phospho-D-ribosyl)imidazole-4-carboxylate
Step 1 of 2: phosphoribosylaminoimidazolesuccinocarboxamide synthase (EC 6.3.2.6). Genes: purC (MMSR116_10510, A0A6B9FMT7), purC (MMSR116_30835, A0A6B9G1B1)
  5-amino-1-(5-phospho-D-ribosyl)imidazole-4-carboxylate + L-aspartate + ATP = (2S)-2-[5-amino-1-(5-phospho-beta-D-ribosyl)imidazole-4-carboxamido]succinate + ADP + phosphate + 2 H(+) [RHEA:22628]
Step 2 of 2: adenylosuccinate lyase (EC 4.3.2.2). Genes: MMSR116_11345 (A0A6B9FK75)
  (2S)-2-[5-amino-1-(5-phospho-beta-D-ribosyl)imidazole-4-carboxamido]succinate = 5-amino-1-(5-phospho-beta-D-ribosyl)imidazole-4-carboxamide + fumarate [RHEA:23920]
  N(6)-(1,2-dicarboxyethyl)-AMP = fumarate + AMP [RHEA:16853]
